superpathway of pyrimidine deoxyribonucleotides de novo biosynthesis (E. coli)

Organism: Marchantia polymorpha
Source: MpolymorphaCyc enzyme list, placed on PMN pathways by enzyme name (computationally predicted pathway/genome database)

Identifier: PWY0-166
Pathway class: Pyrimidine Deoxyribonucleotide De Novo Biosynthesis
Sub-pathways: pyrimidine deoxyribonucleotides de novo biosynthesis II; pyrimidine deoxyribonucleotides de novo biosynthesis I
Evidence in the reference record: experimental

Summary (from the reference record of this pathway):
General background: The de novo biosynthesis of pyrimidine deoxyribonucleotides concerns the conversion and interconversion of the pyrimidine ribonucleotides, i.e. UDP and CDP (compare pyrimidine ribonucleotides interconversion) to their various deoxy derivatives. Pyrimidine deoxyribonucleotides are building stones of the DNA and are involved in many other cellular processes considered of vital importance for plant growth and development [PMID 16669783] [PMID 14977572]. About the pathway: Many of the enzymes involved in this pathway have not yet been characterized in Arabidopsis thaliana or in other plants in general. Insofar the pathway as a whole is not fully supported by the scientific literature. Some of the enzymes such as nucleoside-diphosphate kinases (NDK's) contributing to the depicted pathway may overlap functionally with other similar pathways. The AtNDK-2 participating in the modification of pyrimidine and purine nucleotides [PMID 12506203] [PMID 15465053] has been identified and characterized in Arabidopsis thaliana, however, the full biochemical scope in terms of suitable substrates and involvement in other biosyntheses still awaits further research. It has already been shown that NDK's influence phytochrome mediated growth and developmental processes [PMID 15561724], interact with mitogen-activated protein kinases (MAPKs) to mitigate environmental stress caused by reactive oxygen species (ROS) [PMID 12506203] and are involved in auxin-regulated processes [PMID 15927941]. The bi-functional dihydrofolat reductase (DHFR)/thymidylate synthase (TS) involved in the interconversion of dUMP and dTMP pyrimidines has been identified in Arabidopsis however its biochemically characterization remains to be carried out [PMID 8374616]. One of the enzymes committed to catalyze the first steps in this pathway, the interconversion of pyrimidines such as UDP and CDP to their deoxygenated form, i.e. ribonucleotide reductase (RNR - EC 1.17.4.1) has been found to form a heterodimer consisting of two R1 (large subunit) and two R2 (small subunit) components. The large subunit of RNR is encoded by a single gene in Arabidopsis [PMID 7821432] whereas the small subunit of RNR is encoded by a small gene family of three genes [PMID 16399800]. Both subunits have been isolated and characterized [PMID 17346262] and their molecular function to express ribonucleotide reductase activity demonstrated as a protein complex [PMID 10542051].

Steps:
[pyrimidine deoxyribonucleotides de novo biosynthesis II]
1. formate + CTP + H+ => dCTP + CO2 + H2O (EC 1.1.98.6; RXN0-723)
   no enzyme is linked to this step in the database
2. H+ + H2O + dCTP => ammonium + dUTP (EC 3.5.4.13; DCTP-DEAM-RXN)
   no enzyme is linked to this step in the database
3. formate + UTP + H+ => dUTP + CO2 + H2O (EC 1.1.98.6; RXN0-724)
   no enzyme is linked to this step in the database
4. dUTP + H2O => H+ + dUMP + diphosphate (EC 3.6.1.23, 3.6.1.9; DUTP-PYROP-RXN)
   enzyme: dUTP diphosphatase, encoded by Mapoly0133s0010
   follows step 2
5. a 5,10-methylenetetrahydrofolate + dUMP => dTMP + a 7,8-dihydrofolate (EC 2.1.1.45; THYMIDYLATESYN-RXN)
   enzyme: thymidylate synthase, encoded by Mapoly0082s0036
6. ATP + dTMP => ADP + dTDP (EC 2.7.4.12, 2.7.4.13, 2.7.4.9; DTMPKI-RXN)
   enzyme: dTMP kinase, encoded by Mapoly0001s0438
7. ATP + dTDP => ADP + dTTP (EC 2.7.4.6; DTDPKIN-RXN)
   no enzyme is linked to this step in the database
8. CDP + a reduced NrdH glutaredoxin-like protein => dCDP + an oxidized NrdH glutaredoxin-like protein + H2O (EC 1.17.4.1; RIBONUCLEOSIDE-DIP-REDUCTII-RXN)
   no enzyme is linked to this step in the database
   follows step 12
9. UDP + a reduced NrdH glutaredoxin-like protein => dUDP + an oxidized NrdH glutaredoxin-like protein + H2O (EC 1.17.4.1; RXN0-722)
   no enzyme is linked to this step in the database
[pyrimidine deoxyribonucleotides de novo biosynthesis I]
10. UDP + a reduced thioredoxin => dUDP + an oxidized thioredoxin + H2O (EC 1.17.4.1; UDPREDUCT-RXN)
   enzyme: ribonucleoside-diphosphate reductase, encoded by Mapoly0036s0151, Mapoly0028s0066
11. ATP + dUDP => ADP + dUTP (EC 2.7.4.6; DUDPKIN-RXN)
   no enzyme is linked to this step in the database
12. H2O + CTP => H+ + phosphate + CDP (EC 3.6.1.15; RXN-12195)
   no enzyme is linked to this step in the database
13. CDP + a reduced thioredoxin => dCDP + an oxidized thioredoxin + H2O (EC 1.17.4.1; CDPREDUCT-RXN)
   enzyme: ribonucleoside-diphosphate reductase, encoded by Mapoly0036s0151, Mapoly0028s0066
14. ATP + dCDP => ADP + dCTP (EC 2.7.4.6; DCDPKIN-RXN)
   no enzyme is linked to this step in the database

Genes (5): Mapoly0133s0010, Mapoly0082s0036, Mapoly0001s0438, Mapoly0036s0151, Mapoly0028s0066
